Galactose metabolism in Pseudodesulfovibrio aespoeensis Aspo-2

Class: Carbohydrate metabolism. Proteins placed by automatic annotation (unreviewed entries).

Member: UDP-glucose 4-epimerase (EC 5.1.3.2). Genes: Daes_0107 (E6VUJ0)
  UDP-alpha-D-glucose = UDP-alpha-D-galactose [RHEA:22168]
